Fertilization

Organism: Drosophila melanogaster
Source: Reactome R-DME-1187000; GO: single fertilization (GO:0007338)

Inferred computationally, by protein orthology, from the curated human pathway; names of forms and residue numbers follow that pathway's proteins.

Parent pathway: Reproduction
Child pathways:
- Sperm Motility And Taxes

PMID: 16467268, 12479616

Genes (sub-pathways included) (1): slo